One subsystem of EMBL GEMs Acinetobacter parvus DSM 16617 CIP 108168, a genome-scale metabolic model of Acinetobacter parvus DSM 16617 CIP 108168: 11 reactions and 8 genes.
The model file names no subsystems; reactions are grouped by the subsystem or pathway that their identifiers have in BiGG, VMH, KEGG or MetaCyc, so a group may be only a fragment of its pathway.

1. Murein D,D-carboxypeptidase (murein5p3p) (periplasm), EC 3.4.16.4
   H2O + Two linked disacharide pentapeptide and tripeptide murein units (uncrosslinked, middle of chain) → D-Alanine + Two linked disacharide tetrapeptide and tripeptide murein units (uncrosslinked, middle of chain)  (periplasm)
   Genes: ACFPRF_RS11150 or dacC

2. Murein polymerizing transglycosylase
   2 Undecaprenyl-diphospho-N-acetylmuramoyl-(N-acetylglucosamine)-L-ala-D-glu-meso-2,6-diaminopimeloyl-D-ala-D-ala [cytosol] → 2 H+ [cytosol] + 2 Undecaprenyl diphosphate [cytosol] + Two linked disacharide pentapeptide murein units (uncrosslinked, middle of chain) [periplasm]
   Genes: mtgA or mrcB or ponA or (WP_004680170.1 and mrcB) or (WP_004680170.1 and ponA)

3. Murein crosslinking transpeptidase 1A:(A2pm->D-ala) (periplasm)
   Two linked disacharide pentapeptide murein units (uncrosslinked, middle of chain) → D-Alanine + Two disacharide linked murein units, pentapeptide crosslinked tetrapeptide (A2pm->D-ala) (middle of chain)  (periplasm)
   Genes: mrdA or mrcB or ftsI or ponA

4. Murein D,D-carboxypeptidase (murein5px4p) (periplasm), EC 3.4.16.4
   H2O + Two disacharide linked murein units, pentapeptide crosslinked tetrapeptide (A2pm->D-ala) (middle of chain) → D-Alanine + Two disacharide linked murein units, tetrapeptide corsslinked tetrapeptide (A2pm->D-ala) (middle of chain)  (periplasm)
   Genes: ACFPRF_RS11150 or dacC

5. Murein crosslinking transpeptidase 1B:(A2pm->A2pm) (periplasm)
   Two linked disacharide pentapeptide murein units (uncrosslinked, middle of chain) → D-Alanyl-D-alanine + Two disacharide linked murein units, pentapeptide corsslinked tripeptide (A2pm->A2pm) (middle of chain)  (periplasm)
   Genes: mrcB or ponA

6. Murein L,D-carboxypeptidase (murein5px3p) (periplasm), EC 3.4.17.13
   H2O + Two disacharide linked murein units, pentapeptide corsslinked tripeptide (A2pm->A2pm) (middle of chain) → D-Alanyl-D-alanine + Two disacharide linked murein units, tripeptide crosslinked tripeptide (A2pm->A2pm) (middle of chain)  (periplasm)

7. Murein D,D-carboxypeptidase (murein5p5p) (periplasm), EC 3.4.16.4
   H2O + Two linked disacharide pentapeptide murein units (uncrosslinked, middle of chain) → D-Alanine + Two linked disacharide pentapeptide and tetrapeptide murein units (uncrosslinked, middle of chain)  (periplasm)
   Genes: ACFPRF_RS11150 or dacC

8. Murein D,D-carboxypeptidase (murein5p4p) (periplasm), EC 3.4.16.4
   H2O + Two linked disacharide pentapeptide and tetrapeptide murein units (uncrosslinked, middle of chain) → D-Alanine + Two linked disacharide tetrapeptide murein units (uncrosslinked, middle of chain)  (periplasm)
   Genes: ACFPRF_RS11150 or dacC

9. Murein polymerizing transglycosylase 2 (three linked units)
   Undecaprenyl-diphospho-N-acetylmuramoyl-(N-acetylglucosamine)-L-ala-D-glu-meso-2,6-diaminopimeloyl-D-ala-D-ala [cytosol] + Two linked disacharide pentapeptide murein units (uncrosslinked, middle of chain) [periplasm] → H+ [cytosol] + Undecaprenyl diphosphate [cytosol] + Three linked disacharide pentapeptide murein units (uncrosslinked, middle of chain) [periplasm]
   Genes: mtgA or mrcB or ponA or (WP_004680170.1 and mrcB) or (WP_004680170.1 and ponA)

10. Murein crosslinking transpeptidase 1A:(A2pm->D-ala) (periplasm)
   Three linked disacharide pentapeptide murein units (uncrosslinked, middle of chain) → 2 D-Alanine + Three disacharide linked murein units (pentapeptide crosslinked tetrapeptide (A2pm->D-ala) tetrapeptide corsslinked tetrapeptide (A2pm->D-ala)) (middle of chain)  (periplasm)
   Genes: mrdA or mrcB or ftsI or ponA

11. Murein D,D-carboxypeptidase (murein5px4px4p) (periplasm), EC 3.4.16.4
   H2O + Three disacharide linked murein units (pentapeptide crosslinked tetrapeptide (A2pm->D-ala) tetrapeptide corsslinked tetrapeptide (A2pm->D-ala)) (middle of chain) → D-Alanine + Three disacharide linked murein units (tetrapeptide crosslinked tetrapeptide (A2pm->D-ala) & tetrapeptide corsslinked tetrapeptide (A2pm->D-ala)) (middle of chain)  (periplasm)
   Genes: ACFPRF_RS11150 or dacC

Genes: mrdA, mrcB, ftsI, ponA, ACFPRF_RS11150, dacC, mtgA, WP_004680170.1

Subsystem: Murein Biosynthesis